Glycoside Hydrolase family GH9
==============================

CAZy family.
Known Activities: endoglucanase (EC 3.2.1.4); cellobiohydrolase (EC 3.2.1.91); β-glucosidase (EC 3.2.1.21)
Mechanism: Inverting
3D Structure Status: ( α / α ) 6
Catalytic Nucleophile/Base: Asp (experimental)
Catalytic Proton Donor: Glu (experimental)
Note: formerly known as cellulase family E.

Characterized enzymes:
endo-β-1,4-glucanase (Cel9B), EC 3.2.1.4 - Acetivibrio cellulolyticus CD2 ATCC 33288; GenBank CAI94607.1; UniProt Q50HR0
endoglucanase (Clocl_2225), EC 3.2.1.4 - Acetivibrio clariflavus DSM 19732; GenBank AEV68817.1; UniProt G8LXR4
endo-β-1,4-glucanase I (CelI; Cthe_0040) (Cel9I), EC 3.2.1.4 - Acetivibrio thermocellus ATCC 27405; GenBank ABN51281.1; UniProt Q02934
cellobiohydrolase / cellulase K (CelK; Cthe_0412) (Cel9K), EC 3.2.1.91 - Acetivibrio thermocellus ATCC 27405; GenBank ABN51650.1; UniProt A3DCH1
cellobiohydrolase (CbhA; Cthe_0413) (Cbh9A), EC 3.2.1.91 - Acetivibrio thermocellus ATCC 27405; GenBank ABN51651.1; UniProt A3DCH2, Q59325, Q6RSN8; PDB 1RQ5, 1UT9
endo-β-1,4-glucanase F (CelF;Cthe_0543) (Cel9B), EC 3.2.1.4 - Acetivibrio thermocellus ATCC 27405; GenBank ABN51779.1; UniProt P26224
endo-β-1,4-glucanase R / cellotetraohydrolase (CelR; Cthe_0578) (Cel9R), EC 3.2.1.4 - Acetivibrio thermocellus ATCC 27405; GenBank ABN51814.1; UniProt A3DCY5; PDB 7UNP, 7V0I, 7V0J
broad substrate-specificity xyloglucanase J / processive endoglucanase (CelJ;Cthe_0624) (Cel9D/Cel9J+Cel44A), EC 3.2.1.151 - Acetivibrio thermocellus ATCC 27405; GenBank ABN51859.1; UniProt A3DD30
endo-β-1,4-glucanase Q (CelQ;Cthe_0625) (Cel9I), EC 3.2.1.4 - Acetivibrio thermocellus ATCC 27405; GenBank ABN51860.1; UniProt A0A1Y0K4H1, A3DD31
endo-β-1,4-glucanase W (CelW; Cel9W; Cthe_0745), EC 3.2.1.4 - Acetivibrio thermocellus ATCC 27405; GenBank ABN51980.1; UniProt A3DDF1
endo-β-1,4-glucanase (CelD;Cthe_0825) (Cel9A), EC 3.2.1.4 - Acetivibrio thermocellus ATCC 27405; GenBank ABN52060.1; UniProt A3DDN1
endo-β-1,4-glucanase (CelV; Cthe_2760) (Cel9V), EC 3.2.1.4 - Acetivibrio thermocellus ATCC 27405; GenBank ABN53959.1; UniProt A3DJ30
endo-β-1,4-glucanase T (CelT;Cthe_2812) (Cel9T), EC 3.2.1.4 - Acetivibrio thermocellus ATCC 27405; GenBank ABN54011.1; UniProt A3DJ82; PDB 2YIK
endoglucanase T (CelT) (Cel9T), EC 3.2.1.4 - Acetivibrio thermocellus F1; GenBank BAB79196.2; UniProt Q8VV73
endoglucanase J (CelJ) (Cel9D-Cel44A), EC 3.2.1.4 - Acetivibrio thermocellus F1; GenBank BAA12070.1; UniProt A3DD30, P71140
endoglucanase Q (CelQ) (Cel9I), EC 3.2.1.4 - Acetivibrio thermocellus F1; GenBank BAB33148.1; UniProt Q9AJF8; PDB 5GXX, 5GXY, 5GXZ, 5GY0, 5GY1
cellobiohydrolase A (CbhA) (Cbh9A), EC 3.2.1.91 - Acetivibrio thermocellus F7; GenBank CAA56918.2; UniProt Q59325, Q7B3G3
cellotetraose-producing endo-β-1,4-glucanase (CelR) (Cel9R), EC 3.2.1.4 - Acetivibrio thermocellus F7; GenBank CAE51308.1; UniProt Q70DK3
endo-β-1,4-glucanase N (CelN) (Cel9N), EC 3.2.1.4 - Acetivibrio thermocellus F7; GenBank CAB76935.1; UniProt Q9L3J5
cellobiohydrolase K (CelK) (Cel9K), EC 3.2.1.91 - Acetivibrio thermocellus JW 20 / F7; GenBank AAC06139.1; UniProt O68438, O69308, P0C2S1
endo-β-1,4-glucanase D (CelD) (Cel9A), EC 3.2.1.4 - Acetivibrio thermocellus NCIB 10682; GenBank CAA28255.1; UniProt A3DDN1, P04954, P0C2S4; PDB 1CLC, 4CJ0, 4CJ1
endo-β-1,4-glucanase F (CelF) (Cel9B), EC 3.2.1.4 - Acetivibrio thermocellus NCIB 10682; GenBank CAA43035.1; UniProt P26224
endo-β-1,4-glucanase I (CelI;CMC) (Cel9C=Cel9I), EC 3.2.1.4 - Acetivibrio thermocellus NCIB10682 / F7; GenBank AAA20892.1; UniProt Q02934, Q9L3J8; PDB 2XFG
cellulase (CelA; Ac_Cel9A; AaCel9A; Aaci_2475) (Cel9A), EC 3.2.1.4 - Alicyclobacillus acidocaldarius subsp. acidocaldarius DSM 446; GenBank ACV59481.1; UniProt C8WSJ6, Q9AJS0; PDB 3EZ8, 3GZK, 3H2W, 3H3K, 3RX5, 3RX7, 3RX8, 5E2J
endo-β-1,4-glucanase (AmCel9; IW967_08975), EC 3.2.1.4 - Alicyclobacillus mali (ex Roth et al. 2021) FL 18; GenBank MBF8377998.1; UniProt A0ABS0F3X2
β-1,3(4)-glucanase, EC 3.2.1.6 - Alicyclobacillus sp. A4; GenBank ADH59533.1; UniProt D7PC10
endoglucanase (BLi01880;BL01232;BlCel9), EC 3.2.1.4 - Bacillus licheniformis DSM 13 = ATCC 14580; GenBank AAU40775.1; UniProt Q65JI9; PDB 8U49, 8U4A, 8U4F
cellulase (Cel9A) (Cel9A), EC 3.2.1.4 - Bacillus licheniformis GXN151; GenBank AAR29083.1; UniProt Q6SYB5
endo-β-1,4-glucanase (GH9A), EC 3.2.1.4 - Bacillus licheniformis SVD1; GenBank BAL45507.1; UniProt H1AD14
β-1,4-glucanase, partial, EC 3.2.1.4 - Bacillus licheniformis TH15; GenBank UYB06747.1
endo-β-1,4-glucanase (EGX), EC 3.2.1.4 - Bacillus pumilus C-9; GenBank ADP09350.1; UniProt E3UTE0
endoglucanase, EC 3.2.1.4 - Bacillus pumilus C18N2; GenBank AEQ94264.1; UniProt G8I0B7
endo-β-1,4-glucanase A (EglA), EC 3.2.1.4 - Bacillus pumilus CL16; GenBank AAQ91573.1; UniProt Q5YLG1
endo-β-1,4-glucanase, EC 3.2.1.4 - Bacillus pumilus S-27; GenBank AAF15367.1; UniProt Q9R9H6
endo-β-1,4-glucanase IV, EC 3.2.1.4 - Bacillus sp. (in: firmicutes) KSM-522; GenBank BAA24918.1; UniProt P28622
endoglucanase A (Ega;Bα-EGA), EC 3.2.1.4 - Bacillus sp. AC-1; GenBank ABM68635.1; UniProt A6Y862
cellulase (CelA20), EC 3.2.1.4 - bacterium enrichment culture clone CelA20; GenBank ACR23658.1; UniProt C5HG55
endo-xyloglucanase (CelD; BoGH9A; BACOVA_02649; Bovatus_03068), EC 3.2.1.151 - Bacteroides ovatus ATCC 8483; GenBank ALJ47676.1; UniProt A7LXT3; PDB 6DHT
endo-1,4-glucanase C (Ced1), EC 3.2.1.4 - Butyrivibrio fibrisolvens H17C; GenBank CAA39264.1; UniProt P23658
cellulase (CelA; CbCelA; Athe_1867; Cbes1867; Cbes_1867; CbCBH48A) (Cel9A+Cbh48A), EC 3.2.1.4 - Caldicellulosiruptor bescii DSM 6725; GenBank ACM60955.1; UniProt B9MKU7, P96311; PDB 4DOD, 4DOE
bifunctional cellulase / β-mannanase (CelE; CelC-ManB; CbCel9B/Man5A; Athe_1865; Cbes_1865; Orf1952) (Cel9B-Man5A), EC 3.2.1.4 - Caldicellulosiruptor bescii DSM 6725; GenBank ACM60953.1; UniProt B9MKU5
multifunctional glycoside hydrolase (Cmor_0545; OTK00_002181), EC 3.2.1.4, 3.2.1.73 - Caldicellulosiruptor morganii DSM 8990; GenBank WAM33659.1; UniProt A0ABY7BM55
endoglucanase (J30; BLM47_05245), EC 3.2.1.4 - Candidatus Reconcilbacillus cellulovorans; GenBank PDO10807.1; UniProt A0A2A6E235; PDB 5U0H, 5U2O
endo-β-1,4-glucanase B (CenB;Celf_0019) (Cel9A), EC 3.2.1.4 - Cellulomonas fimi ATCC 484; GenBank AAA23086.1; UniProt F4H3U7, P26225
endo-β-1,4-glucanase C (CenC) (Cel9B), EC 3.2.1.4 - Cellulomonas fimi ATCC 484; GenBank CAA40993.1; UniProt P14090
endoglucanase (CBP105) (processive), EC 3.2.1.4 - Cellulomonas flavigena CDBB-531; GenBank AAW62376.2; UniProt Q3ZMA8
cellulose endo-β-1,4-glucosidase (Cfla_3563), EC 3.2.1.4 - Cellulomonas flavigena DSM 20109; GenBank ADG76435.1; UniProt A0A1Y0K4G5, D5UDH9
endo-β-1,4-glucanase A (CelA;CJA_2472) (Cel9A), EC 3.2.1.4 - Cellvibrio japonicus Ueda107; GenBank ACE85757.1; UniProt B3PKK4, P10476
endoglucanase (CelG;CAC0916), EC 3.2.1.4 - Clostridium acetobutylicum ATCC 824; GenBank AAK78892.1; UniProt Q97KK3
endoglucanase O (EngO), EC 3.2.1.4 - Clostridium cellulovorans; GenBank AAT66046.1; UniProt Q6DTY2
endo-β-1,4-glucanase (EngZ;NC1;Clocel_2741), EC 3.2.1.4 - Clostridium cellulovorans 743B; GenBank ADL52438.1; UniProt D9SRK9
endo-β-1,4-glucanase K (EngK;Clocel_2821), EC 3.2.1.4 - Clostridium cellulovorans 743B; GenBank AAF06107.1; UniProt Q9RGE8
endo-β-1,4-glucanase L (EngL; Clocel_2819), EC 3.2.1.4 - Clostridium cellulovorans 743B; GenBank AAF06109.1; UniProt C5RQ37, D9SS68, Q9RGE6
endo-β-1,4-glucanase M (EngM), EC 3.2.1.4 - Clostridium cellulovorans 743B; GenBank AAF06111.2; UniProt Q9LAJ2
endo-β-1,4-glucanase Y (EngY), EC 3.2.1.4 - Clostridium cellulovorans ATCC 35269; GenBank AAG59608.1; UniProt Q9AQF4
endo-β-1,4-glucanase H (EngH), EC 3.2.1.4 - Clostridium cellulovorans ATCC 35296; GenBank AAC38572.2; UniProt O65987
endo-β-1,4-glucanase 9B (GH9B; Cspa_c18610) (Cel9B), EC 3.2.1.4 - Clostridium saccharoperbutylacetonicum N1-4(HMT); GenBank AGF55631.1; UniProt M1MLG4
exoglucanase 9A (CelK1; GH9A; Cspa_c18590) (Cel9A), EC 3.2.1.91 - Clostridium saccharoperbutylacetonicum N1-4(HMT); GenBank AGF55629.1; UniProt M1MCJ0
xanthan endo-β-1,4-glucosidase (CspXan9; VQ071_26415), EC 3.2.1.- - Cohnella sp. 56 VKM B-36720; GenBank MEK0317390.1
β-1,4-glucan glucohydrolase (CHU_0961), EC 3.2.1.74, 3.2.1.165 - Cytophaga hutchinsonii ATCC 33406; GenBank ABG58238.1; UniProt A0A5P1KKE9, A0A6N4SPK1
endoglucanase 9A (CHU_1336) (Cel9A), EC 3.2.1.4 - Cytophaga hutchinsonii ATCC 33406; GenBank ABG58608.1; UniProt A0A6N4SQK1, Q11VF8
endoglucanase / cellulose-binding protein A / E1 (Cbpe1;CbpA), EC 3.2.1.4 - Eubacterium cellulosolvens 5; GenBank BAB86305.1; UniProt Q8RR29
endoglucanase / cellulose-binding protein B (CbpB), EC 3.2.1.4 - Eubacterium cellulosolvens 5; GenBank BAE20171.1; UniProt Q402U6
endo-1,4-glucanase A (EndA), EC 3.2.1.4 - Fibrobacter succinogenes AR1; GenBank AAA24894.1; UniProt P23665
endo-β-1,4-glucanase C (EgC;CMCase), EC 3.2.1.4 - Fibrobacter succinogenes BL2; GenBank AAC41523.1; UniProt Q59442
endo-β-1,4-glucanase B (EndB;EgB;Fisuc_0057;FSU_0451) (Cel9G), EC 3.2.1.4 - Fibrobacter succinogenes subsp. succinogenes S85; GenBank AAA68129.1; UniProt C9RJ28, Q59444
endo-1,4-glucanase D (CelD; Fisuc_1860; FSU_2362) (Cel9C), EC 3.2.1.4 - Fibrobacter succinogenes subsp. succinogenes S85; GenBank AAC44386.1; UniProt A0ABN3YYK4, D9S4N9, P77864
endoglucanase 1 (CelE;End1;Fisuc_1859;FSU_2361) (Cel9B), EC 3.2.1.4 - Fibrobacter succinogenes subsp. succinogenes S85; GenBank ABU45498.1; UniProt A0ABM5LIH4, A7UG67, P71326
1,4-β-glucan glucohydrolase (Fisuc_2033; FSU_2558) (Cel9D), EC 3.2.1.74 - Fibrobacter succinogenes subsp. succinogenes S85; GenBank ABY60376.1; UniProt B0FWI3, C9RJA3
endo-β-1,4-glucanase 9A (CpCel9; cphy3367; Cphy_3367) (Cel9A), EC 3.2.1.4 - Lachnoclostridium phytofermentans ISDg; GenBank ABX43720.1; UniProt A9KT90
endo-xanthanase (MiXen; AB663_001095), EC 3.2.1.- - Microbacterium sp. XT11; GenBank ALX66163.1
endocellulase (EgltA) (Cel9), EC 3.2.1.4 - Myxobacter sp. AL-1; GenBank AAF19168.1; UniProt Q9RAI8
endo-β-1,4-glucanase B (CelB) (Cel9B), EC 3.2.1.4 - Paenibacillus barcinonensis BP-23; GenBank CAB38941.1; UniProt Q9Z4I1
endo-β-1,4-glucanase (Cel9A; PcMulGH9), EC 3.2.1.4 - Paenibacillus curdlanolyticus B-6; GenBank AND99925.1; UniProt A0A172QQ23
endo-xanthanase (Xan9; PspXan9), EC 3.2.1.- - Paenibacillus nanensis 62047 / Paenibacillus sp. 62047; GenBank AXR85426.1; UniProt A0A346PYN7, A0A3F2YM16, A0A3F2YM17; PDB 6FHJ, 6FHN
endo-β-1,4-glucanase (Cel9P), EC 3.2.1.4 - Paenibacillus sp. BME-14; GenBank ACJ68032.1; UniProt B7U9C9
xanthanase (Pt_XanGH9; V4D07_03230), EC 3.2.1.- - Paenibacillus taichungensis VKM B-3510D; GenBank MGV2881690.1
exo-β-glucosaminidase (GlcNase; PpGlcNase; PBPRA0520), EC 3.2.1.165 - Photobacterium profundum SS9; GenBank CAG18943.1; UniProt Q6LUT2; PDB 5DGQ, 5DGR
endoglucanase (fragment) (Cel9A), EC 3.2.1.4 - Pseudomonas sp. SK38; GenBank AAG49558.1; UniProt Q9APG3
endo-β-1,4-glucanase (CelA), EC 3.2.1.4 - Pseudomonas sp. YD-15; GenBank AAD01959.1; UniProt Q9Z3X7
cellulase 9R (Ccel_1648) (Cel9R), EC 3.2.1.4 - Ruminiclostridium cellulolyticum H10; GenBank ACL75999.1; UniProt B8I2K6
endo-xyloglucanase 9X (Ccel_2621) (Cel9X), EC 3.2.1.151 - Ruminiclostridium cellulolyticum H10; GenBank ACL76949.1; UniProt B8I6V7
cellulase 9W (Ccel_2226) (Cel9W), EC 3.2.1.4 - Ruminiclostridium cellulolyticum H10; GenBank ACL76568.1; UniProt B8I4R4
cellulase 9U / cellulase 9S (Ccel_0755) (Cel9S=Cel9U), EC 3.2.1.4 - Ruminiclostridium cellulolyticum H10; GenBank ACL75133.1; UniProt B8I7X6
β-glucanase 9T (Ccel_1249) (Cel9T), EC 3.2.1.4 - Ruminiclostridium cellulolyticum H10; GenBank ACL75605.1; UniProt B8I0N0
cellulase 9E (CelE; Ccel_0732) (Cel9E), EC 3.2.1.91 - Ruminiclostridium cellulolyticum H10; GenBank ACL75111.1; UniProt B8I7V4, Q46002
endo-β-1,4-glucanase 9G (CelG; Ccel_0731) (Cel9G), EC 3.2.1.4 - Ruminiclostridium cellulolyticum H10; GenBank ACL75110.1; UniProt P37700; PDB 1G87, 1GA2, 1K72, 1KFG
cellulase 9Q (Ccel_0231) (Cel9Q), EC 3.2.1.4 - Ruminiclostridium cellulolyticum H10; GenBank ACL74618.1; UniProt Q0PRN4
cellulase 9P (P90; Ccel_0753) (Cel9P), EC 3.2.1.4 - Ruminiclostridium cellulolyticum H10; GenBank ACL75131.1; UniProt Q0PRM9
cellulase M / 9M (CelM; Ccel_0737) (Cel9M), EC 3.2.1.4 - Ruminiclostridium cellulolyticum H10; GenBank ACL75116.1; UniProt B8I7V9, Q9EYQ2; PDB 1IA6, 1IA7
cellulase 9J (CelJ; Ccel_0735) (Cel9J), EC 3.2.1.4 - Ruminiclostridium cellulolyticum H10; GenBank ACL75114.1; UniProt B8I7V7, Q9EYQ4
cellulase 9H (CelH; Ccel_0734) (Cel9H), EC 3.2.1.4 - Ruminiclostridium cellulolyticum H10; GenBank ACL75113.1; UniProt B8I7V6, Q9EYQ5
endo-β-1,4-glucanase (GH9A;RUM_01230) (Cel9A), EC 3.2.1.4 - Ruminococcus champanellensis 18P13 = JCM 17042; GenBank CBL16391.1; UniProt D4L9U6
endo-β-1,4-glucanase (GH9C;RUM_08690) (Cel9C), EC 3.2.1.4 - Ruminococcus champanellensis 18P13 = JCM 17042; GenBank CBL17047.1; UniProt D4LBQ2
endo-β-1,4-glucanase (GH9D;RUM_14490) (Cel9D), EC 3.2.1.4 - Ruminococcus champanellensis 18P13 = JCM 17042; GenBank CBL17554.1; UniProt D4LD59
endo-β-1,4-glucanase (GH9E;RUM_15950) (Cel9E), EC 3.2.1.4 - Ruminococcus champanellensis 18P13 = JCM 17042; GenBank CBL17683.1; UniProt D4LDI8
endo-β-1,4-glucanase (GH9F;RUM_15960) (Cel9F), EC 3.2.1.4 - Ruminococcus champanellensis 18P13 = JCM 17042; GenBank CBL17684.1; UniProt D4LDI9
endo-β-1,4-glucanase (GH9G;RUM_24010) (Cel9G), EC 3.2.1.4 - Ruminococcus champanellensis 18P13 = JCM 17042; GenBank CBL18389.1; UniProt D4LFJ4
endo-β-1,4-glucanase I (Cel1), EC 3.2.1.4 - Streptomyces reticuli; GenBank CAA46570.1; UniProt Q05156
endo-β-1,3-1,4-glucanase (slr0897;Glc), EC 3.2.1.73 - Synechocystis sp. PCC 6803; GenBank BAA10447.1; UniProt A4PCG1, Q55365
endo-β-1,4-glucanase (E1; EGtf1; Tfu_1627) (Cel9B), EC 3.2.1.4 - Thermobifida fusca YX; GenBank AAC06387.1; UniProt Q08166, Q47PF7
endo/exo-β-1,4-glucanase 9A (E4; CelD; TfCel9A; Tfu_2176) (processive) (Cel9A), EC 3.2.1.4 - Thermobifida fusca YX; GenBank AAB42155.1; UniProt P26221, Q47MW0; PDB 1JS4, 1TF4, 3TF4, 4TF4
endo-β-1,4-glucanase (ThCel9A) (Cel9A), EC 3.2.1.4 - Thermobifida halotolerans YIM 90462; GenBank AEH04391.1; UniProt G4XKY7
endo-β-1,4-glucanase Z / avicelase I (CelZ), EC 3.2.1.4 - Thermoclostridium stercorarium; GenBank CAA39010.1; UniProt P23659
endo-glucanase 9Z (Cel9Z; CelZ; Cst_c18960), EC 3.2.1.4 - Thermoclostridium stercorarium subsp. stercorarium DSM 8532; GenBank AGI39870.1; UniProt L7VTG9
endoglucanase (Cel9A; BP_Cel9A), EC 3.2.1.6, 3.2.1.151 - uncultured bacterium; GenBank AXR85444.1; UniProt A0A346PYQ5
endoglucanase (UmCel9-y;GHF9s016), EC 3.2.1.73 - uncultured bacterium; GenBank AEC04945.1; UniProt F4YTG7
endoglucanase (GH9d), EC 3.2.1.4 - uncultured bacterium; GenBank QIN90903.1; UniProt A0A6G8QTV1
endoglucanase (GH9b), EC 3.2.1.4 - uncultured bacterium; GenBank QIN90901.1; UniProt A0A6G8QTU6
endoglucanase (GH9e), EC 3.2.1.4 - uncultured bacterium; GenBank QIN90904.1; UniProt A0A6G8QTU2
endo-β-1,4-glucanase (LScel4; LS4; Cel), EC 3.2.1.4 - uncultured bacterium; GenBank CAF22221.1; UniProt Q5NJL8
cellulase (CelA2;BP-CelA2), EC 3.2.1.4 - uncultured bacterium; GenBank AEW10553.1; UniProt H2BNN6
endo-β-1,4-glucanase (UmCel9A) (Cel9A), EC 3.2.1.4 - uncultured bacterium; GenBank ABB51609.1; UniProt Q308B9
endo-β-1,4-glucanase (UmCel9B) (Cel9B), EC 3.2.1.4 - uncultured bacterium; GenBank ABB51610.1; UniProt Q308B8
endo-β-1,4-glucanase (UmCel9C) (Cel9C), EC 3.2.1.4 - uncultured bacterium; GenBank ABB51611.1; UniProt Q308B7
endo-β-1,3/4-glucosidase (Cel9;BgGlu4-1), EC 3.2.1.6 - uncultured bacterium; GenBank AGN70390.1
endo-β-1,4-glucanase (IDSGLUC9-4), EC 3.2.1.6 - uncultured bacterium; GenBank WUV41754.1
cellulase (Lc-CelG), EC 3.2.1.4 - uncultured bacterium; GenBank AHL27900.1; UniProt W8PF21; PDB 3X17
β-glucosidase / β-glucosaminidase (BglA; VC0615), EC 3.2.1.74, 3.2.1.165 - Vibrio cholerae O1 biovar El Tor str. N16961; GenBank AAF93781.1; UniProt Q9KUA8; PDB 6GDT
endo-β-1,4-glucanase (Egl2;EngXCB), EC 3.2.1.4 - Xanthomonas campestris pv. campestris; GenBank CAB63115.1; UniProt Q9RBJ4
endo-xyloglucanase (XacEgl9; Egl2; XAC2522), EC 3.2.1.151 - Xanthomonas citri pv. citri str. 306; GenBank AAM37373.1; UniProt A0A0U5BY20, A0A1T1NQ86, A0A7S6YYE3, A0AAI7ZG63, A0AAI8ETB0, A0AB73MUP3, Q8PJK9
endo-β-1,4-glucanase (AfEG66), EC 3.2.1.4 - Achatina fulica; GenBank ATS91249.1
endo-β-1,4-glucanase (Egl2; ASS8P20), EC 3.2.1.4 - Allium sativum f. pekinense; GenBank BAL41418.1; UniProt H0NFP4
endo-β-1,4-glucanase (Eg65a;AC-EG65;Eg65-a1), EC 3.2.1.4 - Ampullaria crossean; GenBank ABD24274.1; UniProt A0SGJ5
endo-β-1,4-glucanase (Eg65c;Eg65-c1), EC 3.2.1.4 - Ampullaria crossean; GenBank ABD24278.1; UniProt A0SGJ9
endo-β-1,4-glucanase (Eg65b;Eg65-b1), EC 3.2.1.4 - Ampullaria crossean; GenBank ABD24275.1; UniProt A0SGJ6
endo-β-1,4-glucanase 25 (Kor1;Tsd1;KORRIGAN1;AtKOR;At5g49720) (AtGH9A1), EC 3.2.1.4 - Arabidopsis thaliana; GenBank AAC83240.1; UniProt A0A178UPV5, C0Z2S7, Q38890, Q8H0S4, Q8LD74, Q94C24
endoglucanase (Cel1;EG), EC 3.2.1.4 - Cherax quadricarinatus; GenBank AAD38027.1; UniProt Q86GS4, Q9Y0W2
endo-β-1,4-glucanase (CaEG), EC 3.2.1.4 - Coptotermes acinaciformis; GenBank AAK12339.1; UniProt Q9BMC7
endo-β-1,4-glucanase (CfEG1;CfEG1a;CfEG1b), EC 3.2.1.4 - Coptotermes formosanus; GenBank BAB40693.1; UniProt Q9BH22
endo-β-1,4-glucanase (CfEG2), EC 3.2.1.4 - Coptotermes formosanus; GenBank BAB40695.1; UniProt Q9BLD3
endo-β-1,4-glucanase (CfEG3;CfEG3a), EC 3.2.1.4 - Coptotermes formosanus; GenBank BAB40696.1; UniProt E7EI94, Q9BLD2
endo-β-1,4-glucanase (CfEG4), EC 3.2.1.4 - Coptotermes formosanus; GenBank BAB40697.1; UniProt E7EI95, Q9BLD1
endo-β-1,4-glucanase (CfEG5;CfEg3b), EC 3.2.1.4 - Coptotermes formosanus; GenBank ADB12483.1; UniProt D2X8D7, E7EI96
endo-β-1,4-glucanase (CgEG1), EC 3.2.1.4 - Coptotermes gestroi; GenBank AGS32241.1; UniProt S5TE16
cellulase (CjCel9A) (Cel9A), EC 3.2.1.4 - Corbicula japonica; GenBank BAF38757.1; UniProt A0ZT16
endo-β-1,4-glucanase (CelA;270-6), EC 3.2.1.4 - Dictyostelium discoideum; GenBank AAA52077.1; UniProt P22699
endo-β-1,4-glucanase (Eg2;EF-EG2), EC 3.2.1.4 - Eisenia fetida; GenBank BAM14716.1; UniProt I2FI81; PDB 3WC3, 8IHW, 8IHX, 8IHY
endo-β-1,4-glucanase (Cel1;EG1), EC 3.2.1.4 - Fragaria x ananassa; GenBank AAC78293.1; UniProt Q9SB85, Q9ZTL0
cellulase (Cel1; GhCel1) (abscission-specific), EC 3.2.1.4 - Gossypium hirsutum; GenBank AAN04496.2; UniProt Q8LJP6
cellulase (HdEG66;HdCel;Hdcel-1), EC 3.2.1.4 - Haliotis discus hannai; GenBank BAC67186.1; UniProt M9QQR8, Q75UN9, Q86M36, Q86M37
endo-β-1,4-glucanase (Egl1), EC 3.2.1.4 - Lathyrus oleraceus; GenBank AAA96135.1; UniProt Q41012
β-1,4-endoglucanase (Cel1), EC 3.2.1.4 - Mastotermes darwiniensis; GenBank CAD54726.1; UniProt Q8IFU6
β-1,4-endoglucanase (Cel2), EC 3.2.1.4 - Mastotermes darwiniensis; GenBank CAD54727.1; UniProt Q8IFU5
β-1,4-endoglucanase (Cel3), EC 3.2.1.4 - Mastotermes darwiniensis; GenBank CAD54728.1; UniProt Q8IFU4
endo-β-1,4-glucanase (Cel4), EC 3.2.1.4 - Mastotermes darwiniensis; GenBank CAD54729.1; UniProt Q8IFU3
endo-β-1,4-glucanase (Cel5), EC 3.2.1.4 - Mastotermes darwiniensis; GenBank CAD54730.1; UniProt Q8IFU2
cellulase (SnEG54), EC 3.2.1.4 - Mesocentrotus nudus; GenBank BAF62178.1; UniProt A5A7P3
endo-β-1,4-glucanase (NtEG;EGA), EC 3.2.1.4 - Nasutitermes takasagoensis; GenBank BAA33708.1; UniProt O77044; PDB 1KS8, 1KSC, 1KSD
endo-β-1,4-glucanase (NwEG), EC 3.2.1.4 - Nasutitermes walkeri; GenBank BAA33709.1; UniProt O77045
endo-β-1,4-glucanase 8 (Cel8; NtCel8), EC 3.2.1.4 - Nicotiana tabacum; GenBank AAL30454.1; UniProt Q93WY9
endo-β-1,4-glucanase 2 (Cel2; NtCel2), EC 3.2.1.4 - Nicotiana tabacum; GenBank AAL30453.1; UniProt Q93WZ0
endo-β-1,4-glycanase 2 (broad specificity on hemicelluloses) (OsCel9A;OsGlu5;Os01g0220100) (Cel9A), EC 3.2.1.4, 3.2.1.8, 3.2.1.73 - Oryza sativa Japonica Group; GenBank BAF04337.1; UniProt Q0JPJ1, Q5NAT0
endoglucanase 2 (EG2), EC 3.2.1.4 - Panesthia cribrata; GenBank AAF80585.1; UniProt Q9NCE2
endo-β-1,4-glucanase (PnbEG), EC 3.2.1.4 - Perinereis nuntia brevicirris; GenBank BAK20401.1; UniProt F2Z7L1; PDB 4ZG8, 4ZH5
endo-β-1,4-glucanase (Cel2; PopCel2), EC 3.2.1.4 - Populus alba; GenBank BAA77239.1; UniProt Q9XIY8
Cel9A (Kor1) (PttCel9A1), EC 3.2.1.4 - Populus tremula x Populus tremuloides; GenBank AAT75041.1; UniProt Q6DMM4
endo-1,4-glucanase (Eg1; PCel1), EC 3.2.1.4 - Prunus persica; GenBank CAA65597.1; UniProt P94114
endo-β-1,4-glucanase (Cell-1), EC 3.2.1.4 - Reticulitermes flavipes; GenBank AAU20853.2; UniProt Q64I76
endo-β-1,4-glucanase (RsEG), EC 3.2.1.4 - Reticulitermes speratus; GenBank BAA31326.1; UniProt O76130, Q9TYA1, Q9U8X4
endo-β-1,4-glucanase 3 (Cel3;TomCel3) (SlGH9A1), EC 3.2.1.4 - Solanum lycopersicum; GenBank AAC49704.1; UniProt O04890
endo-β-1,4-glucanase 8 (Cel8; TomCel8) (SlGH9C1=SlCel9C1), EC 3.2.1.4 - Solanum lycopersicum; GenBank AAD08699.1; UniProt Q9ZSP9
cellulase (EG-I;TeEG-I), EC 3.2.1.4 - Teleogryllus emma; GenBank ABV32557.1; UniProt A8CYP6
endo-β-1,4-glucanase 1 (EG1;TcEG1), EC 3.2.1.4 - Tribolium castaneum; GenBank EFA05721.1
endo-β-1,4-glucanase (G07-33), EC 3.2.1.4 - uncultured organism; GenBank ACY24809.1; UniProt D8VN24
β-glucanase, EC 3.2.1.4 - uncultured organism; GenBank ADD61951.1; UniProt D9ZF47
SARM_0002 / 3616765_97370 / TW-69, EC 3.2.1.6 - uncultured organism; GenBank ADX05673.1; UniProt E9NSH8
endo-β-1,4-glucanase (SARM_0062 / 2527869_58580 / TW-64), EC 3.2.1.4 - uncultured organism; GenBank ADX05733.1; UniProt E9NSN8
endo-β-1,3(4)-glucanase (SARM_0019 / 4196623_64310 / TW-75), EC 3.2.1.6 - uncultured organism; GenBank ADX05690.1; UniProt E9NSJ5
SARM_0090 / 0_01001 / MH-5, EC 3.2.1.4 - uncultured organism; GenBank ADX05755.1; UniProt E9NSR0
endo-β-1,3(4)-glucanase (SARM_0044 / 1029836_102800 / TW-50), EC 3.2.1.6 - uncultured organism; GenBank ADX05715.1; UniProt E9NSM0
cellulase (Cel01), EC 3.2.1.4, 3.2.1.73 - uncultured organism; GenBank AFG25775.1; UniProt H9TUL5
endo-β-1,4-glucanase (UmCelE4;EC1) (fragment), EC 3.2.1.4 - unidentified microorganism; GenBank ABX76047.1; UniProt A9UGW3